Organism: Brachypodium distachyon
Source: MapMan bin assignment (PLAZA 5.0)

Genes assigned to this bin (2):
- LOC100843101 (60S ribosomal protein L8)
- LOC100835896 (60S ribosomal protein L8)

MapMan bin: Protein biosynthesis > ribosome biogenesis > large ribosomal subunit (LSU) > LSU proteome > component RPL8
Identifier: 17.1.2.1.7
Parent bin: Protein biosynthesis > ribosome biogenesis > large ribosomal subunit (LSU) > LSU proteome
